RNA processing > pre-mRNA splicing > U12-type-intron-specific minor spliceosome > U11/U12 small nuclear ribonucleoprotein particle (snRNP) > RNA chaperone (U11/U12-31K)
Marchantia polymorpha, MapMan bin assignment (PLAZA 5.0)

Identifier: 16.2.4.2.3
Parent bin: RNA processing > pre-mRNA splicing > U12-type-intron-specific minor spliceosome > U11/U12 small nuclear ribonucleoprotein particle (snRNP)

Genes assigned to this bin (1):
- Mapoly0003s0234
